Pathway: Protein processing in endoplasmic reticulum - Trichogramma pretiosum
KEGG pathway tpre04141
Organism: Trichogramma pretiosum (Eukaryotes > Animals > Insects > Hymenoptera)
Derived from the reference map by orthology, which does not show that the pathway is active here.
Class: Genetic Information Processing > Folding, sorting and degradation

The endoplasmic reticulum (ER) is a subcellular organelle where proteins are folded with the help of lumenal chaperones. Newly synthesized peptides enter the ER via the sec61 pore and are glycosylated. Correctly folded proteins are packaged into transport vesicles that shuttle them to the Golgi complex. Misfolded proteins are retained within the ER lumen in complex with molecular chaperones. Proteins that are terminally misfolded bind to BiP and are directed toward degradation through the proteasome in a process called ER-associated degradation (ERAD). Accumulation of misfolded proteins in the ER causes ER stress and activates a signaling pathway called the unfolded protein response (UPR). In certain severe situations, however, the protective mechanisms activated by the UPR are not sufficient to restore normal ER function and cells die by apoptosis.

## Interactions and regulation (reference wiring, genes placed by orthology)
* Sec13 binds Sec23 group (Sec23, Sec24AB, 106651175 [SEC24], 106650931 [SEC24]) and Sar1.
* 106657520 [PREB] activates Sar1.
* Ero1L activates Pdi/CaBP1.
* 106655229 [BCAP31] binds the complex of l(1)G0320 group (l(1)G0320, SsRbeta, Tapdelta, 106660043 [SSR3]) + Sec61beta group (Sec61beta, 106659270 [SEC61A], 106657065 [SEC61A], 106651761 [SEC61G], 106654173 [SEC61G]).
* Svip inhibits Gint3 group (Gint3, 106659019 [UBXN1_4], 106656988 [UBXN1_4], 106657467 [NSFL1C], 106657614 [NSFL1C]) and Npl4.
* Svip binds TER94.
* Gint3 group binds TER94.
* Npl4 binds TER94 and Ufd1-like.
* eIF2alpha activates crc.
* wfs1 inhibits Atf6.
* Ire1 activates Xbp1.
* Ask1 activates 106650145 [MAP2K7].
* 106650145 [MAP2K7] activates bsk.

## Genes
* 106659270: protein transport protein Sec61 subunit alpha [K10956]
* 106657065: protein transport protein Sec61 subunit alpha-like [K10956]
* Sec61beta (106657468): protein transport protein Sec61 subunit beta [K09481]
* 106651761: protein transport protein Sec61 subunit gamma-like [K07342]
* 106654173: protein transport protein Sec61 subunit gamma [K07342]
* Trp1 (106649791): translocation protein SEC62 [K12275]
* Sec63 (106656420): translocation protein SEC63 homolog [K09540]
* Rpn1 (106652507): dolichyl-diphosphooligosaccharide--protein glycosyltransferase subunit 1 [K12666]
* OstDelta (106658169): dolichyl-diphosphooligosaccharide--protein glycosyltransferase subunit 2 [K12667]
* Dad1 (106651502): dolichyl-diphosphooligosaccharide--protein glycosyltransferase subunit DAD1 [K12668]
* Ost48 (106658725): dolichyl-diphosphooligosaccharide--protein glycosyltransferase 48 kDa subunit [K12670]
* Stt3B (106648161): dolichyl-diphosphooligosaccharide--protein glycosyltransferase subunit STT3B [K07151; EC 2.4.99.18]
* Stt3A (106657502): dolichyl-diphosphooligosaccharide--protein glycosyltransferase subunit STT3A [K07151; EC 2.4.99.18]
* Ostgamma (106650372): tumor suppressor candidate 3 [K19478]
* 106655477: oligosaccharyltransferase complex subunit ostc-B [K26501]
* kud (106659064): transmembrane protein 258 [K26502]
* GCS1 (106659062): mannosyl-oligosaccharide glucosidase GCS1 [K01228; EC 3.2.1.106]
* Sil1 (106651861): nucleotide exchange factor SIL1 [K14001]
* Grp170 (106648795): hypoxia up-regulated protein 1 [K09486]
* Hsc70-3 (106655554): heat shock 70 kDa protein cognate 3 isoform X1 [K09490; EC 5.6.1.10]
* shv (106650124): dnaJ homolog shv [K09517]
* 106659126: dnaJ homolog subfamily C member 1 [K09521]
* P58IPK (106654773): dnaJ homolog subfamily C member 3 [K09523]
* 106660444: dnaJ homolog subfamily C member 10-like [K09530; EC 1.8.4.-]
* Gp93 (106652850): endoplasmin [K09487]
* GCS2alpha (106657952): neutral alpha-glucosidase AB isoform X1 [K05546; EC 3.2.1.207]
* GCS2beta (106658052): glucosidase 2 subunit beta isoform X1 [K08288]
* 106651553: calnexin-like [K08054]
* ERp60 (106653199): protein disulfide-isomerase A3 [K08056; EC 5.3.4.1]
* Calr (106657669): calreticulin [K08057]
* alpha-Man-Ia (106654476): mannosyl-oligosaccharide 1,2-alpha-mannosidase IA [K01230; EC 3.2.1.113]
* alpha-Man-Ib (106656965): endoplasmic reticulum mannosyl-oligosaccharide 1,2-alpha-mannosidase [K23741; EC 3.2.1.209]
* 106655187: vesicular integral-membrane protein VIP36 [K10082]
* 106657520: prolactin regulatory element-binding protein [K14003]
* Sar1 (106651629): GTP-binding protein SAR1b [K07953; EC 3.6.5.-]
* Sec13 (106650813): protein SEC13 homolog [K14004]
* Sec23 (106648070): protein transport protein Sec23A [K14006]
* Sec24AB (106652949): protein transport protein Sec24A isoform X1 [K14007]
* 106651175: protein transport protein Sec24C-like [K14007]
* 106650931: protein transport protein Sec24C-like [K14007]
* Uggt (106658163): UDP-glucose:glycoprotein glucosyltransferase [K11718; EC 2.4.1.-]
* Edem1 (106650854): ER degradation-enhancing alpha-mannosidase-like protein 2 [K10085]
* Edem2 (106654909): ER degradation-enhancing alpha-mannosidase-like protein 3 [K10086]
* Pdi (106651755): protein disulfide-isomerase [K09580; EC 5.3.4.1]
* CaBP1 (106651396): protein disulfide-isomerase A6 homolog [K09584; EC 5.3.4.1]
* Ero1L (106650809): ero1-like protein [K10950; EC 1.8.4.-]
* 106654340: endoplasmic reticulum lectin 1 [K14008]
* l(1)G0320 (106660178): translocon-associated protein subunit alpha [K13249]
* SsRbeta (106654790): translocon-associated protein subunit beta [K13250]
* 106660043: translocon-associated protein subunit gamma [K13251]
* Tapdelta (106658760): translocon-associated protein subunit delta [K04571]
* 106655229: B-cell receptor-associated protein 31 [K14009]
* TRAM (106655827): translocating chain-associated membrane protein 1-like 1 [K14010]
* Der-1 (106660228): derlin-1 [K11519]
* Der-2 (106651057): derlin-2 isoform X1 [K13989]
* 106659019: UBX domain-containing protein 4 isoform X1 [K24348]
* 106656988: UBX domain-containing protein 1 [K24348]
* Gint3 (106650029): UBX domain-containing protein 6 [K14011]
* 106657467: NSFL1 cofactor p47-like [K14012]
* 106657614: NSFL1 cofactor p47 [K14012]
* Svip (106658609): uncharacterized protein LOC106658609 [K14014]
* TER94 (106657973): transitional endoplasmic reticulum ATPase TER94 [K13525]
* Npl4 (106648379): nuclear protein localization protein 4 homolog isoform X1 [K14015]
* Ufd1-like (106656635): ubiquitin fusion degradation protein 1 homolog [K14016]
* Hsc70-4 (106648008): heat shock 70 kDa protein cognate 4 [K03283]
* 106659289: heat shock 70 kDa protein cognate 4-like [K03283]
* 106656683: heat shock protein 68-like [K03283]
* 106648077: dnaJ protein homolog 1-like [K09507]
* 106650461: dnaJ homolog subfamily B member 12 [K09518]
* 106658431: dnaJ homolog subfamily C member 5-like isoform X3 [K09525]
* Hsp83 (106650483): heat shock protein 83 [K04079]
* Hsc70Cb (106658021): 97 kDa heat shock protein [K09485]
* 106653082: BAG family molecular chaperone regulator 2 [K09556]
* 106657571: hsp70-binding protein 1 isoform X1 [K09562]
* 106652033: protein lethal(2)essential for life-like [K09542]
* 106652693: protein lethal(2)essential for life-like [K09542]
* 106652696: protein lethal(2)essential for life-like [K09542]
* 106652697: alpha-crystallin A chain-like [K09542]
* 106652702: protein lethal(2)essential for life-like [K09542]
* 106653013: protein lethal(2)essential for life-like [K09542]
* 106656627: protein lethal(2)essential for life-like [K09542]
* Yod1 (106652039): ubiquitin thioesterase OTU1 [K13719; EC 3.1.2.-]
* 106653738: phospholipase A-2-activating protein-like [K14018]
* 106653739: phospholipase A-2-activating protein-like [K14018]
* Rad23 (106659035): UV excision repair protein RAD23 homolog B [K10839]
* Ubqn (106660058): ubiquilin-1 [K04523]
* Pngl (106656103): peptide-N(4)-(N-acetyl-beta- glucosaminyl)asparagine amidase [K01456; EC 3.5.1.52]
* 106653530: ataxin-3-like [K11863; EC 3.4.22.-]
* Ube4B (106654182): ubiquitin conjugation factor E4 B [K10597; EC 2.3.2.27]
* eIF2alpha (106656184): eukaryotic translation initiation factor 2 subunit 1 [K03237]
* crc (106659039): myb-like protein Q isoform X1 [K04374]
* Atf6 (106655604): uncharacterized protein LOC106655604 isoform X1 [K09049]
* wfs1 (106655184): wolframin isoform X1 [K14020]
* S1P (106660560): membrane-bound transcription factor site-1 protease isoform X1 [K08653; EC 3.4.21.112]
* S2P (106658951): membrane-bound transcription factor site-2 protease [K07765; EC 3.4.24.85]
* Xbp1 (106648386): uncharacterized protein LOC106648386 [K09027]
* Ire1 (106648212): serine/threonine-protein kinase/endoribonuclease IRE1 [K08852; EC 2.7.11.1, 3.1.26.-]
* Ask1 (106651350): mitogen-activated protein kinase kinase kinase 15 [K04426; EC 2.7.11.25]
* 106650145: dual specificity mitogen-activated protein kinase kinase hemipterous-like [K04431; EC 2.7.12.2]
* bsk (106656715): stress-activated protein kinase JNK [K04440; EC 2.7.11.24]
* MARCH6 (106659865): E3 ubiquitin-protein ligase MARCH6 [K10661; EC 2.3.2.27]
* 106651767: ubiquitin-conjugating enzyme E2 J2 [K04554; EC 2.3.2.23]
* Ube2g1 (106658051): ubiquitin-conjugating enzyme E2 G1 [K10575; EC 2.3.2.23]
* Ubc7 (106658929): ubiquitin-conjugating enzyme E2 G2 [K04555; EC 2.3.2.23]
* sip3 (106652198): E3 ubiquitin-protein ligase synoviolin B-like isoform X1 [K10601; EC 2.3.2.27]
* 106659813: E3 ubiquitin-protein ligase RNF185-like [K10666; EC 2.3.2.27]
* 106657858: uncharacterized protein LOC106657858 [K14025]
* Hrd3 (106648663): protein sel-1 homolog 1 [K14026]
* STUB1 (106650401): E3 ubiquitin-protein ligase CHIP [K09561; EC 2.3.2.27]
* eff (106651215): ubiquitin-conjugating enzyme E2-17 kDa [K06689; EC 2.3.2.23]
* park (106658818): E3 ubiquitin-protein ligase parkin [K04556; EC 2.3.2.31]
* Roc1a (106652040): RING-box protein 1A [K03868; EC 2.3.2.32]
* Cul1 (106658241): cullin-1 [K03347]
* 111693248: E3 ubiquitin ligase complex SCF subunit sconC-like [K03094]
* 111693284: S-phase kinase-associated protein 1-like [K03094]
* 111693285: S-phase kinase-associated protein 1-like [K03094]
* 111693220: E3 ubiquitin ligase complex SCF subunit sconC-like [K03094]
* 106655567: S-phase kinase-associated protein 1-like [K03094]
* 106655568: S-phase kinase-associated protein 1-like [K03094]
* SkpA (106651886): S-phase kinase-associated protein 1-like [K03094]
* 106654121: S-phase kinase-associated protein 1-like [K03094]
* 106654235: S-phase kinase-associated protein 1-like [K03094]
* 106654752: S-phase kinase-associated protein 1-like [K03094]
* 106655286: S-phase kinase-associated protein 1-like [K03094]
* 106655287: S-phase kinase-associated protein 1-like [K03094]
* 106655288: S-phase kinase-associated protein 1-like isoform X1 [K03094]
* 106655565: S-phase kinase-associated protein 1-like [K03094]
* 106655985: E3 ubiquitin ligase complex SCF subunit sconC-like [K03094]
* 106656073: S-phase kinase-associated protein 1-like [K03094]
* 106656153: S-phase kinase-associated protein 1-like [K03094]
* 106656340: S-phase kinase-associated protein 1-like [K03094]
* 106657892: S-phase kinase-associated protein 1-like [K03094]
* 111694590: S-phase kinase-associated protein 1-like [K03094]
* 106655795: F-box only protein 6-like [K10100]

## Compounds on the reference map, across all species
Calcium cation; (Glc)3 (GlcNAc)2 (Man)9 (Asn)1; (Glc)1 (GlcNAc)2 (Man)9 (Asn)1; (GlcNAc)2 (Man)9 (Asn)1; (GlcNAc)2 (Man)5 (Asn)1; (GlcNAc)2 (Man)8 (Asn)1

## Related pathways
* N-Glycan biosynthesis; Proteasome; Protein export
